Phenylalanine, tyrosine and tryptophan biosynthesis - Hydrogenovibrio thermophilus
KEGG pathway htr00400
Organism: Hydrogenovibrio thermophilus (Prokaryotes > Bacteria > other Gammaproteobacteria > Hydrogenovibrio)
Derived from the reference map by orthology, which does not show that the pathway is active here.
Class: Metabolism > Amino acid metabolism

## Shikimate pathway, phosphoenolpyruvate + erythrose-4P => chorismate (module M00022, complete in this genome)
Step 1: Phosphoenolpyruvate + D-Erythrose 4-phosphate => 2-Dehydro-3-deoxy-D-arabino-heptonate 7-phosphate. Phosphoenolpyruvate + D-Erythrose 4-phosphate + H2O <=> 2-Dehydro-3-deoxy-D-arabino-heptonate 7-phosphate + Orthophosphate (R01826, EC 2.5.1.54). Catalysed by 3-deoxy-7-phosphoheptulonate synthase: aroG (EPV75_07560).
Step 2: 2-Dehydro-3-deoxy-D-arabino-heptonate 7-phosphate => 3-Dehydroquinate. 2-Dehydro-3-deoxy-D-arabino-heptonate 7-phosphate <=> 3-Dehydroquinate + Orthophosphate (R03083, EC 4.2.3.4). Catalysed by 3-dehydroquinate synthase: EPV75_11740.
Step 3: 3-Dehydroquinate <=> 3-Dehydroshikimate. 3-Dehydroquinate <=> 3-Dehydroshikimate + H2O (R03084, EC 4.2.1.10). Catalysed by 3-dehydroquinate dehydratase II: aroQ (EPV75_02830).
Step 4: 3-Dehydroshikimate <=> Shikimate. Shikimate + NADP+ <=> 3-Dehydroshikimate + NADPH + H+ (R02413, EC 1.1.1.25). Catalysed by shikimate dehydrogenase: EPV75_01050.
Step 5: Shikimate => Shikimate 3-phosphate. ATP + Shikimate <=> ADP + Shikimate 3-phosphate (R02412, EC 2.7.1.71). Catalysed by shikimate kinase: aroK (EPV75_11745).
Step 6: Shikimate 3-phosphate <=> 5-O-(1-Carboxyvinyl)-3-phosphoshikimate. Phosphoenolpyruvate + Shikimate 3-phosphate <=> Orthophosphate + 5-O-(1-Carboxyvinyl)-3-phosphoshikimate (R03460, EC 2.5.1.19). Catalysed by 3-phosphoshikimate 1-carboxyvinyltransferase: aroA (EPV75_06585).
Step 7: 5-O-(1-Carboxyvinyl)-3-phosphoshikimate => Chorismate. 5-O-(1-Carboxyvinyl)-3-phosphoshikimate <=> Chorismate + Orthophosphate (R01714, EC 4.2.3.5). Catalysed by chorismate synthase: EPV75_08270.

## Tryptophan biosynthesis, chorismate => tryptophan (module M00023, complete in this genome)
Step 1: Chorismate => Anthranilate. Chorismate + Ammonia <=> Anthranilate + Pyruvate + H2O (R00985, EC 4.1.3.27). Catalysed by anthranilate synthase component I: EPV75_01845; anthranilate synthase component II: EPV75_01850. Alternatively: Chorismate + L-Glutamine <=> Anthranilate + Pyruvate + L-Glutamate (R00986, EC 4.1.3.27). Catalysed by anthranilate synthase component I: EPV75_01845; anthranilate synthase component II: EPV75_01850.
Step 2: Anthranilate <=> N-(5-Phospho-D-ribosyl)anthranilate. N-(5-Phospho-D-ribosyl)anthranilate + Diphosphate <=> Anthranilate + 5-Phospho-alpha-D-ribose 1-diphosphate (R01073, EC 2.4.2.18). Catalysed by anthranilate phosphoribosyltransferase: trpD (EPV75_01855).
Step 3: N-(5-Phospho-D-ribosyl)anthranilate <=> 1-(2-Carboxyphenylamino)-1-deoxy-D-ribulose 5-phosphate (R03509, EC 5.3.1.24). Catalysed by phosphoribosylanthranilate isomerase: EPV75_04565.
Step 4: 1-(2-Carboxyphenylamino)-1-deoxy-D-ribulose 5-phosphate <=> Indoleglycerol phosphate. 1-(2-Carboxyphenylamino)-1-deoxy-D-ribulose 5-phosphate <=> Indoleglycerol phosphate + CO2 + H2O (R03508, EC 4.1.1.48). Catalysed by indole-3-glycerol phosphate synthase: trpC (EPV75_01860).
Step 5: Indoleglycerol phosphate <=> L-Tryptophan. L-Serine + Indoleglycerol phosphate <=> L-Tryptophan + D-Glyceraldehyde 3-phosphate + H2O (R02722, EC 4.2.1.20). Catalysed by tryptophan synthase alpha chain: EPV75_04575; tryptophan synthase beta chain: trpB (EPV75_04570), trpB (EPV75_11045).

## Tyrosine biosynthesis, chorismate => HPP => tyrosine (module M00025, partly present)
Step 1: Chorismate <=> Prephenate (R01715, EC 5.4.99.5). Catalysed by chorismate mutase / prephenate dehydratase: pheA (EPV75_06570).
Step 2: Prephenate <=> 3-(4-Hydroxyphenyl)pyruvate. Prephenate + NAD+ <=> 3-(4-Hydroxyphenyl)pyruvate + CO2 + NADH + H+ (R01728, EC 1.3.1.12). Catalysed by prephenate dehydrogenase: EPV75_06580.
Step 3: 3-(4-Hydroxyphenyl)pyruvate <=> L-Tyrosine. L-Tyrosine + 2-Oxoglutarate <=> 3-(4-Hydroxyphenyl)pyruvate + L-Glutamate (R00734, EC 2.6.1.1, 2.6.1.9). Catalysed by aspartate aminotransferase: EPV75_09410; histidinol-phosphate aminotransferase: EPV75_03605, EPV75_06575.

## Further reactions
* Prephenate => Phenylpyruvate. Prephenate <=> Phenylpyruvate + H2O + CO2 (R01373, EC 4.2.1.51). Catalysed by chorismate mutase / prephenate dehydratase: pheA.
* Phenylpyruvate <=> L-Phenylalanine. L-Phenylalanine + 2-Oxoglutarate <=> Phenylpyruvate + L-Glutamate (R00694, EC 2.6.1.1, 2.6.1.9). Catalysed by aspartate aminotransferase: EPV75_09410; histidinol-phosphate aminotransferase: EPV75_03605, EPV75_06575.
* L-Arogenate => L-Phenylalanine. L-Arogenate <=> L-Phenylalanine + H2O + CO2 (R00691, EC 4.2.1.51). Catalysed by chorismate mutase / prephenate dehydratase: pheA.
* Indoleglycerol phosphate <=> Indole. Indoleglycerol phosphate <=> Indole + D-Glyceraldehyde 3-phosphate (R02340, EC 4.2.1.20). Catalysed by tryptophan synthase alpha chain: EPV75_04575; tryptophan synthase beta chain: trpB.
* Indole => L-Tryptophan. L-Serine + Indole <=> L-Tryptophan + H2O (R00674, EC 4.2.1.20). Catalysed by tryptophan synthase alpha chain: EPV75_04575; tryptophan synthase beta chain: trpB.

## Modules complete in this genome
* Shikimate pathway, phosphoenolpyruvate + erythrose-4P => chorismate (M00022)
* Tryptophan biosynthesis, chorismate => tryptophan (M00023)
